# Solute transport > channels > VIC superfamily > cyclic nucleotide-gated cation channel (CNGC)

Organism: Beta vulgaris subsp. vulgaris
Source: MapMan bin assignment (MapMan store resource 534)

Genes assigned to this bin (22):
bv5_101040_cugy bv5_101790_hccf bv2_045250_jxuc bv9_207750_rums bv8_192330_uxda bv4_093190_qpuw bv2_045670_wgfx bv9_222350_sxit bv8_188500_rtqy bv2_045260_zeog bv9_205300_owdw bv4_072850_mfxj bv1_000650_phuh bv9_204160_rdry bv5_110040_ndkk bv7_179430_kowf bv1_003240_anam bv1_003220_izyj bv3_052330_egch bv9_207760_emuj bv1_003250_czog bv1_000790_ykfy

Identifier: 24.3.2.4
Parent bin: Solute transport > channels > VIC superfamily
